EMBL GEMs Polynucleobacter necessarius STIR1: Purine and Pyrimidine Biosynthesis
Organism: Polynucleobacter necessarius STIR1
23 reactions and 20 genes.
The model file names no subsystems; reactions are grouped by the subsystem or pathway that their identifiers have in BiGG, VMH, KEGG or MetaCyc, so a group may be only a fragment of its pathway.

1. Adenylosuccinate synthase, EC 6.3.4.4
   L-Aspartate + GTP + IMP -> N6-(1,2-Dicarboxyethyl)-AMP + GDP + 2 H+ + Phosphate  (cytosol)
   Genes: WP_012357679.1

2. Adenylsuccinate lyase, EC 4.3.2.2
   N6-(1,2-Dicarboxyethyl)-AMP <-> AMP + Fumarate  (cytosol)
   Genes: WP_041397240.1

3. Adenylosuccinate lyase, EC 4.3.2.2
   (S)-2-[5-Amino-1-(5-phospho-D-ribosyl)imidazole-4-carboxamido]succinate <-> 5-Amino-1-(5-Phospho-D-ribosyl)imidazole-4-carboxamide + Fumarate  (cytosol)
   Genes: WP_041397240.1

4. Phosphoribosylaminoimidazolecarboxamide formyltransferase, EC 2.1.2.3
   10-Formyltetrahydrofolate + 5-Amino-1-(5-Phospho-D-ribosyl)imidazole-4-carboxamide <-> 5-Formamido-1-(5-phospho-D-ribosyl)imidazole-4-carboxamide + 5,6,7,8-Tetrahydrofolate  (cytosol)
   Genes: WP_012358417.1

5. IMP cyclohydrolase, EC 3.5.4.10
   H2O + IMP <-> 5-Formamido-1-(5-phospho-D-ribosyl)imidazole-4-carboxamide  (cytosol)
   Genes: WP_012358417.1

6. Phosphoribosylglycinamide formyltransferase, EC 2.1.2.2
   10-Formyltetrahydrofolate + N1-(5-Phospho-D-ribosyl)glycinamide <-> N2-Formyl-N1-(5-phospho-D-ribosyl)glycinamide + H+ + 5,6,7,8-Tetrahydrofolate  (cytosol)
   Genes: WP_012358312.1

7. Phosphoribosylformylglycinamidine synthase, EC 6.3.5.3
   ATP + N2-Formyl-N1-(5-phospho-D-ribosyl)glycinamide + L-Glutamine + H2O -> ADP + 2-(Formamido)-N1-(5-phospho-D-ribosyl)acetamidine + L-Glutamate + H+ + Phosphate  (cytosol)
   Genes: WP_012357864.1

8. Phosphoribosylaminoimidazole synthase, EC 6.3.3.1
   ATP + 2-(Formamido)-N1-(5-phospho-D-ribosyl)acetamidine -> ADP + 5-amino-1-(5-phospho-D-ribosyl)imidazole + 2 H+ + Phosphate  (cytosol)
   Genes: WP_012358329.1

9. Phosphoribosylaminoimidazole carboxylase, EC 6.3.4.18
   5-amino-1-(5-phospho-D-ribosyl)imidazole + ATP + Bicarbonate -> 5-phosphoribosyl-5-carboxyaminoimidazole + ADP + H+ + Phosphate  (cytosol)
   Genes: WP_012358371.1

10. Phosphoribosylaminoimidazole carboxylase (mutase rxn), EC 5.4.99.18
   5-amino-1-(5-phospho-D-ribosyl)imidazole-4-carboxylate <-> 5-phosphoribosyl-5-carboxyaminoimidazole  (cytosol)
   Genes: WP_012358372.1

11. Aspartate carbamoyltransferase, EC 2.1.3.2
   L-Aspartate + Carbamoyl phosphate -> N-Carbamoyl-L-aspartate + H+ + Phosphate  (cytosol)
   Genes: WP_012357329.1

12. Dihydroorotase, EC 3.5.2.3
   (S)-Dihydroorotate + H2O <-> N-Carbamoyl-L-aspartate + H+  (cytosol)
   Genes: WP_041397011.1

13. CTP synthase (glutamine), EC 6.3.4.2
   ATP + L-Glutamine + H2O + UTP -> ADP + CTP + L-Glutamate + 2 H+ + Phosphate  (cytosol)
   Genes: WP_012357861.1

14. Dihydoorotic acid dehydrogenase (quinone8)
   (S)-Dihydroorotate + Ubiquinone-8 -> Orotate + Ubiquinol-8  (cytosol)
   Genes: WP_012358017.1

15. Orotate phosphoribosyltransferase, EC 2.4.2.10
   Orotidine 5'-phosphate + Diphosphate <-> Orotate + 5-Phospho-alpha-D-ribose 1-diphosphate  (cytosol)
   Genes: WP_012358541.1

16. Glutamine phosphoribosyldiphosphate amidotransferase, EC 2.4.2.14
   L-Glutamine + H2O + 5-Phospho-alpha-D-ribose 1-diphosphate -> L-Glutamate + Diphosphate + 5-Phospho-beta-D-ribosylamine  (cytosol)
   Genes: WP_012357981.1

17. Phosphoribosylglycinamide synthase, EC 6.3.4.13
   ATP + Glycine + 5-Phospho-beta-D-ribosylamine <-> ADP + N1-(5-Phospho-D-ribosyl)glycinamide + H+ + Phosphate  (cytosol)
   Genes: WP_012358136.1

18. Dihydroorotic acid (menaquinone-8)
   (S)-Dihydroorotate + Menaquinone 8 -> Menaquinol 8 + Orotate  (cytosol)
   Genes: WP_012358017.1

19. Dihydoorotic acid dehydrogenase  irreversible, EC 1.3.99.11
   (S)-Dihydroorotate + O2 -> Hydrogen peroxide + Orotate  (cytosol)
   Genes: WP_012358017.1

20. IMP dehydrogenase, EC 1.1.1.205
   H2O + IMP + NAD+ -> H+ + NADH + Xanthosine 5'-phosphate  (cytosol)
   Genes: WP_012357559.1 or WP_012357833.1

21. GMP synthase, EC 6.3.5.2
   ATP + L-Glutamine + H2O + Xanthosine 5'-phosphate -> AMP + L-Glutamate + GMP + 2 H+ + Diphosphate  (cytosol)
   Genes: WP_012357560.1

22. Orotidine-5'-phosphate decarboxylase, EC 4.1.1.23
   H+ + Orotidine 5'-phosphate -> CO2 + UMP  (cytosol)
   Genes: WP_012357304.1

23. Phosphoribosylaminoimidazolesuccinocarboxamide synthase, EC 6.3.2.6
   5-amino-1-(5-phospho-D-ribosyl)imidazole-4-carboxylate + L-Aspartate + ATP -> (S)-2-[5-Amino-1-(5-phospho-D-ribosyl)imidazole-4-carboxamido]succinate + ADP + H+ + Phosphate  (cytosol)
   Genes: WP_012358373.1